A KEGG organism pathway
Organism: Streptococcus sobrinus (Prokaryotes > Bacteria > Bacilli > Streptococcus)
The steps and any description are KEGG's general ones. This genome's genes are matched to them by orthology.

Reaction sequence 1:
Step 1: Pyruvate => (S)-2-Acetolactate. (S)-2-Acetolactate + CO2 <=> 2 Pyruvate (R00226, EC 2.2.1.6). Catalysed by acetolactate synthase I/II/III large subunit: DK181_01075, DK181_04290; acetolactate synthase I/III small subunit: DK181_01080.
Step 2: (S)-2-Acetolactate <=> 3-Hydroxy-3-methyl-2-oxobutanoic acid (R05071, EC 1.1.1.86). Catalysed by ketol-acid reductoisomerase: DK181_01085.
Step 3: 3-Hydroxy-3-methyl-2-oxobutanoic acid <=> (R)-2,3-Dihydroxy-3-methylbutanoate. (R)-2,3-Dihydroxy-3-methylbutanoate + NADP+ <=> 3-Hydroxy-3-methyl-2-oxobutanoic acid + NADPH + H+ (R04440, EC 1.1.1.86). Catalysed by ketol-acid reductoisomerase: DK181_01085.
  Alternative to steps 2-3: (S)-2-Acetolactate => (R)-2,3-Dihydroxy-3-methylbutanoate. (R)-2,3-Dihydroxy-3-methylbutanoate + NADP+ <=> (S)-2-Acetolactate + NADPH + H+ (R04439, EC 1.1.1.86). Catalysed by ketol-acid reductoisomerase: DK181_01085.
Step 4: (R)-2,3-Dihydroxy-3-methylbutanoate => 3-Methyl-2-oxobutanoic acid. (R)-2,3-Dihydroxy-3-methylbutanoate <=> 3-Methyl-2-oxobutanoic acid + H2O (R04441, EC 4.2.1.9). Catalysed by dihydroxy-acid dehydratase: ilvD (DK181_03730).
Step 5: 3-Methyl-2-oxobutanoic acid => L-Valine. L-Valine + 2-Oxoglutarate <=> 3-Methyl-2-oxobutanoic acid + L-Glutamate (R01214, EC 2.6.1.42). Catalysed by branched-chain amino acid aminotransferase: DK181_04010.
Step 6: New starting compound: 2-Oxobutanoate => (S)-2-Aceto-2-hydroxybutanoate. Pyruvate + 2-Oxobutanoate <=> (S)-2-Aceto-2-hydroxybutanoate + CO2 (R08648, EC 2.2.1.6). Catalysed by acetolactate synthase I/II/III large subunit: DK181_01075, DK181_04290; acetolactate synthase I/III small subunit: DK181_01080.
Step 7: (S)-2-Aceto-2-hydroxybutanoate <=> (R)-3-Hydroxy-3-methyl-2-oxopentanoate (R05069, EC 1.1.1.86). Catalysed by ketol-acid reductoisomerase: DK181_01085.
Step 8: (R)-3-Hydroxy-3-methyl-2-oxopentanoate <=> (R)-2,3-Dihydroxy-3-methylpentanoate. (R)-2,3-Dihydroxy-3-methylpentanoate + NADP+ <=> (R)-3-Hydroxy-3-methyl-2-oxopentanoate + NADPH + H+ (R05068, EC 1.1.1.86). Catalysed by ketol-acid reductoisomerase: DK181_01085.
Step 9: (R)-2,3-Dihydroxy-3-methylpentanoate => (S)-3-Methyl-2-oxopentanoic acid. (R)-2,3-Dihydroxy-3-methylpentanoate <=> (S)-3-Methyl-2-oxopentanoic acid + H2O (R05070, EC 4.2.1.9). Catalysed by dihydroxy-acid dehydratase: ilvD.
Step 10: (S)-3-Methyl-2-oxopentanoic acid => L-Isoleucine. L-Isoleucine + 2-Oxoglutarate <=> (S)-3-Methyl-2-oxopentanoic acid + L-Glutamate (R02199, EC 2.6.1.42). Catalysed by branched-chain amino acid aminotransferase: DK181_04010.

Reaction sequence 2:
Step 1: 3-Methyl-2-oxobutanoic acid + Acetyl-CoA => alpha-Isopropylmalate. alpha-Isopropylmalate + CoA <=> Acetyl-CoA + 3-Methyl-2-oxobutanoic acid + H2O (R01213, EC 2.3.3.13). Catalysed by 2-isopropylmalate synthase: DK181_04540.
Step 2: alpha-Isopropylmalate <=> (2R,3S)-3-Isopropylmalate. alpha-Isopropylmalate <=> 2-Isopropylmaleate + H2O (R03968, EC 4.2.1.33). Catalysed by 3-isopropylmalate/(R)-2-methylmalate dehydratase large subunit: leuC (DK181_04555); 3-isopropylmalate/(R)-2-methylmalate dehydratase small subunit: leuD (DK181_04560). Then: (2R,3S)-3-Isopropylmalate <=> 2-Isopropylmaleate + H2O (R04001, EC 4.2.1.33). Catalysed by 3-isopropylmalate/(R)-2-methylmalate dehydratase large subunit: leuC; 3-isopropylmalate/(R)-2-methylmalate dehydratase small subunit: leuD.
Step 3: (2R,3S)-3-Isopropylmalate => 4-Methyl-2-oxopentanoate. (2R,3S)-3-Isopropylmalate + NAD+ <=> (2S)-2-Isopropyl-3-oxosuccinate + NADH + H+ (R04426, EC 1.1.1.85). Catalysed by 3-isopropylmalate dehydrogenase: leuB (DK181_04545). Then: 4-Methyl-2-oxopentanoate + CO2 <=> (2S)-2-Isopropyl-3-oxosuccinate (R01652). Non-enzymatic.

Reaction sequence 3 (genes listed for only part of it):
Step 1: Pyruvate => (R)-2-Methylmalate. Reaction R07399. No gene is listed for this step.
Step 2: (R)-2-Methylmalate => 2-Methylmaleate. (R)-2-Methylmalate <=> 2-Methylmaleate + H2O (R03896, EC 4.2.1.35). Catalysed by 3-isopropylmalate/(R)-2-methylmalate dehydratase large subunit: leuC; 3-isopropylmalate/(R)-2-methylmalate dehydratase small subunit: leuD.
Step 3: 2-Methylmaleate => D-erythro-3-Methylmalate. 2-Methylmaleate + H2O <=> D-erythro-3-Methylmalate (R03898, EC 4.2.1.35). Catalysed by 3-isopropylmalate/(R)-2-methylmalate dehydratase large subunit: leuC; 3-isopropylmalate/(R)-2-methylmalate dehydratase small subunit: leuD.
Step 4: D-erythro-3-Methylmalate => 2-Oxobutanoate. 2-Oxobutanoate + CO2 + NADH + H+ <=> D-erythro-3-Methylmalate + NAD+ (R00994, EC 1.1.1.85). Catalysed by 3-isopropylmalate dehydrogenase: leuB.

Further reactions:
  L-Threonine => 2-Oxobutanoate. L-Threonine <=> 2-Oxobutanoate + Ammonia (R00996, EC 4.3.1.19). Catalysed by threonine dehydratase: DK181_01155.
  3-Methyl-2-oxobutanoic acid <=> L-Valine. L-Valine + Pyruvate <=> 3-Methyl-2-oxobutanoic acid + L-Alanine (R01215, EC 2.6.1.66). Catalysed by alanine-synthesizing transaminase: DK181_02210.
  L-Leucine <=> 4-Methyl-2-oxopentanoate. L-Leucine + 2-Oxoglutarate <=> 4-Methyl-2-oxopentanoate + L-Glutamate (R01090, EC 2.6.1.42). Catalysed by branched-chain amino acid aminotransferase: DK181_04010.

This pathway is Valine, leucine and isoleucine biosynthesis - Streptococcus sobrinus.
KEGG pathway ssob00290
Class: Metabolism > Amino acid metabolism

Modules complete in this genome:
  Valine/isoleucine biosynthesis, pyruvate => valine / 2-oxobutanoate => isoleucine (M00019)
  Isoleucine biosynthesis, threonine => 2-oxobutanoate => isoleucine (M00570)
  Leucine biosynthesis, 2-oxoisovalerate => 2-oxoisocaproate (M00432)
